Organism: Polaromonas vacuolata. Proteins placed by automatic annotation (unreviewed entries).

Sub-pathway: alpha-ribazole from 5,6-dimethylbenzimidazole
Step 1 of 2: nicotinate-nucleotide--dimethylbenzimidazole phosphoribosyltransferase (EC 2.4.2.21). Genes: cobT (HC248_01306, A0A6H2H810)
  5,6-dimethylbenzimidazole + nicotinate beta-D-ribonucleotide = alpha-ribazole 5'-phosphate + nicotinate + H(+) [RHEA:11196]

Pathway: alpha-ribazole biosynthesis (nucleoside biosynthesis) in Polaromonas vacuolata.
